RNA polymerase in Leucobacter triazinivorans JW-1

Genome GCF_004208635.1 (Actinomycetota); 6 of 16 orthologous groups present.

- RpoA, DNA-directed RNA polymerase, alpha subunit/40 kD subunit (COG0202): EVS81_RS03990 (WP_130109241.1, 328 aa)
- RpoB, DNA-directed RNA polymerase, beta subunit/140 kD subunit (COG0085): EVS81_RS04180 (WP_130109268.1, 1165 aa)
- RpoC, DNA-directed RNA polymerase, beta' subunit/160 kD subunit (COG0086): EVS81_RS04175 (WP_130109267.1, 1297 aa)
- RpoD, DNA-directed RNA polymerase, sigma subunit (sigma70/sigma32) (COG0568): EVS81_RS00510 (WP_130108661.1, 422 aa)
- RpoE, DNA-directed RNA polymerase specialized sigma subunit, sigma24 family (COG1595): EVS81_RS02275 (WP_240739926.1, 214 aa), EVS81_RS08600 (WP_130110021.1, 557 aa), EVS81_RS09395 (WP_240739794.1, 199 aa), EVS81_RS09990 (WP_165384240.1, 182 aa)
- RpoZ, DNA-directed RNA polymerase, subunit K/omega (COG1758): EVS81_RS14805 (WP_130111056.1, 97 aa)
Not found in this genome: RpoE (COG3343), RpoEps (COG5503), RpoF (COG1460), RpoN (COG1508), FliA (COG1191), RPB5 (COG2012), RPB7 (COG1095), RPB9 (COG1594), RPB11 (COG1761), RPC10 (COG1996)
